Organism: Seonamhaeicola marinus. Proteins placed by automatic annotation (unreviewed entries).

Sub-pathway: adenosylcobalamin from cob(II)yrinate a,c-diamide
Step 2 of 7: corrinoid adenosyltransferase (EC 2.5.1.17). Genes: FUA24_17620 (A0A5D0HJ38)
  2 cob(II)yrinate a,c diamide + reduced [electron-transfer flavoprotein] + 2 ATP = 2 adenosylcob(III)yrinate a,c-diamide + 2 triphosphate + oxidized [electron-transfer flavoprotein] + 3 H(+) [RHEA:11528]
  2 cob(II)alamin + reduced [electron-transfer flavoprotein] + 2 ATP = 2 adenosylcob(III)alamin + 2 triphosphate + oxidized [electron-transfer flavoprotein] + 3 H(+) [RHEA:28671]
Step 2 of 7: corrinoid adenosyltransferase (EC 2.5.1.17). Genes: FUA24_03930 (A0A5D0J2D1)
  2 cob(II)alamin + reduced [electron-transfer flavoprotein] + 2 ATP = 2 adenosylcob(III)alamin + 2 triphosphate + oxidized [electron-transfer flavoprotein] + 3 H(+) [RHEA:28671]
  2 cob(II)yrinate a,c diamide + reduced [electron-transfer flavoprotein] + 2 ATP = 2 adenosylcob(III)yrinate a,c-diamide + 2 triphosphate + oxidized [electron-transfer flavoprotein] + 3 H(+) [RHEA:11528]
Step 5 of 7: adenosylcobinamide-phosphate guanylyltransferase (EC 2.7.7.62); adenosylcobinamide kinase (EC 2.7.1.156). Genes: FUA24_01990 (A0A5D0J784)
  adenosylcob(III)inamide phosphate + GTP + H(+) = adenosylcob(III)inamide-GDP + diphosphate [RHEA:22712]
  adenosylcob(III)inamide + GTP = adenosylcob(III)inamide phosphate + GDP + H(+) [RHEA:15765]
  adenosylcob(III)inamide + ATP = adenosylcob(III)inamide phosphate + ADP + H(+) [RHEA:15769]
Step 7 of 7: adenosylcobinamide-GDP ribazoletransferase (EC 2.7.8.26). Genes: cobS (FUA24_02000, A0A5D0JCC9)
  alpha-ribazole 5'-phosphate + adenosylcob(III)inamide-GDP = adenosylcob(III)alamin 5'-phosphate + GMP + H(+) [RHEA:23560]
  alpha-ribazole + adenosylcob(III)inamide-GDP = adenosylcob(III)alamin + GMP + H(+) [RHEA:16049]

Pathway: adenosylcobalamin biosynthesis (cofactor biosynthesis) in Seonamhaeicola marinus.
